Pathway: Phosphatidylinositol signaling system - Sorex araneus (European shrew)
KEGG pathway sara04070
Organism: Sorex araneus (European shrew) (Eukaryotes > Animals > Mammals > Eulipotyphla)
Derived from the reference map by orthology, which does not show that the pathway is active here.
Class: Environmental Information Processing > Signal transduction

## Reactions
1D-myo-Inositol 3-phosphate => myo-Inositol. 1D-myo-Inositol 3-phosphate + H2O <=> myo-Inositol + Orthophosphate (R01187, EC 3.1.3.25). Catalysed by myo-inositol-1(or 4)-monophosphatase: IMPA1 (101538593), IMPA2 (101545601).
myo-Inositol + CDP-diacylglycerol => 1-Phosphatidyl-D-myo-inositol. CDP-diacylglycerol + myo-Inositol <=> CMP + 1-Phosphatidyl-D-myo-inositol (R01802, EC 2.7.8.11). Catalysed by CDP-diacylglycerol--inositol 3-phosphatidyltransferase: CDIPT (101541465).
1-Phosphatidyl-D-myo-inositol => 1,2-Diacyl-sn-glycerol + Inositol 1-phosphate. 1-Phosphatidyl-D-myo-inositol + H2O <=> Inositol 1-phosphate + 1,2-Diacyl-sn-glycerol (R03332, EC 3.1.4.11). Catalysed by phosphatidylinositol phospholipase C, gamma-1: PLCG1 (101545860); phosphatidylinositol phospholipase C, delta: PLCD1 (101536867), PLCD4 (101543062), PLCD3 (101548627); phosphatidylinositol phospholipase C, beta: PLCB4 (101546811), PLCB1 (101547690), PLCB2 (101551223), PLCB3 (101559179); phosphatidylinositol phospholipase C, gamma-2: PLCG2 (101554088); phosphatidylinositol phospholipase C, epsilon: PLCE1 (101542669); phosphatidylinositol phospholipase C, zeta: PLCZ1 (101539868).
Inositol 1-phosphate => myo-Inositol. Inositol 1-phosphate + H2O <=> myo-Inositol + Orthophosphate (R01185, EC 3.1.3.25). Catalysed by myo-inositol-1(or 4)-monophosphatase: IMPA1, IMPA2.
1,2-Diacyl-sn-glycerol => Phosphatidate. ATP + 1,2-Diacyl-sn-glycerol <=> ADP + Phosphatidate (R02240, EC 2.7.1.107). Catalysed by diacylglycerol kinase (ATP): DGKE (101540118), DGKG (101541849), DGKZ (101543251), DGKA (101543265), DGKQ (101547805), DGKH (101548111), DGKB (101548362), DGKD (101552903), DGKI (101553339), DGKK (101558054).
Phosphatidate => CDP-diacylglycerol. CTP + Phosphatidate <=> Diphosphate + CDP-diacylglycerol (R01799, EC 2.7.7.41). Catalysed by phosphatidate cytidylyltransferase: CDS2 (101540303), CDS1 (101549485), 101557133.
1-Phosphatidyl-D-myo-inositol => 1-Phosphatidyl-1D-myo-inositol 4-phosphate. ATP + 1-Phosphatidyl-D-myo-inositol <=> ADP + 1-Phosphatidyl-1D-myo-inositol 4-phosphate (R03361, EC 2.7.1.67). Catalysed by phosphatidylinositol 4-kinase A: PI4KA (101539679); phosphatidylinositol 4-kinase type 2: PI4K2A (101542616), PI4K2B (101556528); phosphatidylinositol 4-kinase B: PI4KB (101556829).
1-Phosphatidyl-1D-myo-inositol 4-phosphate => 1-Phosphatidyl-D-myo-inositol 4,5-bisphosphate. ATP + 1-Phosphatidyl-1D-myo-inositol 4-phosphate <=> ADP + 1-Phosphatidyl-D-myo-inositol 4,5-bisphosphate (R03469, EC 2.7.1.68). Catalysed by 1-phosphatidylinositol-4-phosphate 5-kinase: PIP5K1C (101542963), PIP5K1B (101545446), PIP5K1A (101546238).
1-Phosphatidyl-D-myo-inositol 4,5-bisphosphate => D-myo-Inositol 1,4,5-trisphosphate + 1,2-Diacyl-sn-glycerol. 1-Phosphatidyl-D-myo-inositol 4,5-bisphosphate + H2O <=> D-myo-Inositol 1,4,5-trisphosphate + 1,2-Diacyl-sn-glycerol (R03435, EC 3.1.4.11). Catalysed by phosphatidylinositol phospholipase C, gamma-1: PLCG1; phosphatidylinositol phospholipase C, delta: PLCD1, PLCD4, PLCD3; phosphatidylinositol phospholipase C, beta: PLCB4, PLCB1, PLCB2, PLCB3; phosphatidylinositol phospholipase C, gamma-2: PLCG2; phosphatidylinositol phospholipase C, epsilon: PLCE1; phosphatidylinositol phospholipase C, zeta: PLCZ1.
D-myo-Inositol 1,4,5-trisphosphate => 1D-myo-Inositol 1,4-bisphosphate. D-myo-Inositol 1,4,5-trisphosphate + H2O <=> 1D-myo-Inositol 1,4-bisphosphate + Orthophosphate (R03394, EC 3.1.3.56). Catalysed by inositol polyphosphate 5-phosphatase INPP5A: INPP5A (101544032).
1D-myo-Inositol 1,4-bisphosphate => myo-Inositol 4-phosphate. 1D-myo-Inositol 1,3,4-trisphosphate + H2O <=> D-myo-Inositol 3,4-bisphosphate + Orthophosphate (R03427, EC 3.1.3.57). Catalysed by inositol polyphosphate 1-phosphatase: INPP1 (101556760).
myo-Inositol 4-phosphate => myo-Inositol. myo-Inositol 4-phosphate + H2O <=> myo-Inositol + Orthophosphate (R01186, EC 3.1.3.25). Catalysed by myo-inositol-1(or 4)-monophosphatase: IMPA1, IMPA2.
D-myo-Inositol 1,4,5-trisphosphate => 1D-myo-Inositol 1,3,4,5-tetrakisphosphate. ATP + D-myo-Inositol 1,4,5-trisphosphate <=> ADP + 1D-myo-Inositol 1,3,4,5-tetrakisphosphate (R03433, EC 2.7.1.127). Catalysed by 1D-myo-inositol-triphosphate 3-kinase: ITPKB (101546535), ITPKC (101555764), ITPKA (101556443).
1D-myo-Inositol 1,3,4,5-tetrakisphosphate => 1D-myo-Inositol 1,3,4-trisphosphate. 1D-myo-Inositol 1,3,4,5-tetrakisphosphate + H2O <=> 1D-myo-Inositol 1,3,4-trisphosphate + Orthophosphate (R03430, EC 3.1.3.56). Catalysed by inositol polyphosphate 5-phosphatase INPP5A: INPP5A.
1D-myo-Inositol 1,3,4-trisphosphate => D-myo-Inositol 3,4-bisphosphate. 1D-myo-Inositol 1,4-bisphosphate + H2O <=> myo-Inositol 4-phosphate + Orthophosphate (R03393, EC 3.1.3.57). Catalysed by inositol polyphosphate 1-phosphatase: INPP1.
1D-myo-Inositol 1,3,4-trisphosphate => 1D-myo-Inositol 1,3,4,6-tetrakisphosphate. ATP + 1D-myo-Inositol 1,3,4-trisphosphate <=> ADP + 1D-myo-Inositol 1,3,4,6-tetrakisphosphate (R03429, EC 2.7.1.159). Catalysed by inositol-1,3,4-trisphosphate 5/6-kinase / inositol-tetrakisphosphate 1-kinase: ITPK1 (101550768).
1D-myo-Inositol 1,3,4,6-tetrakisphosphate => 1D-myo-Inositol 1,3,4,5,6-pentakisphosphate. ATP + 1D-myo-Inositol 1,3,4,6-tetrakisphosphate <=> ADP + 1D-myo-Inositol 1,3,4,5,6-pentakisphosphate (R03478, EC 2.7.1.140). Catalysed by inositol-polyphosphate multikinase: IPMK (101541866).
1D-myo-Inositol 1,3,4,5,6-pentakisphosphate => Phytic acid. Phytic acid + ADP <=> 1D-myo-Inositol 1,3,4,5,6-pentakisphosphate + ATP (R05202, EC 2.7.1.158). Catalysed by inositol-pentakisphosphate 2-kinase: IPPK (101556398).
Phytic acid => 1-Diphosinositol pentakisphosphate. ATP + Phytic acid <=> ADP + 1-Diphosinositol pentakisphosphate (R05799, EC 2.7.4.24). Catalysed by inositol-hexakisphosphate/diphosphoinositol-pentakisphosphate 1-kinase: PPIP5K2 (101546060), PPIP5K1 (101557883).
1-Diphosinositol pentakisphosphate => 1D-myo-Inositol 1,5-bis(diphosphate) 2,3,4,6-tetrakisphosphate. ATP + 1-Diphosinositol pentakisphosphate <=> ADP + 1D-myo-Inositol 1,5-bis(diphosphate) 2,3,4,6-tetrakisphosphate (R10548, EC 2.7.4.21). Catalysed by inositol-hexakisphosphate 5-kinase: IP6K1 (101541725), IP6K2 (101548688), IP6K3 (101555676).
Phytic acid => 5-PP-InsP5. ATP + Phytic acid <=> ADP + 5-PP-InsP5 (R09087, EC 2.7.4.21). Catalysed by inositol-hexakisphosphate 5-kinase: IP6K1, IP6K2, IP6K3.
5-PP-InsP5 => 1D-myo-Inositol 1,5-bis(diphosphate) 2,3,4,6-tetrakisphosphate. ATP + 5-PP-InsP5 <=> ADP + 1D-myo-Inositol 1,5-bis(diphosphate) 2,3,4,6-tetrakisphosphate (R08964, EC 2.7.4.24). Catalysed by inositol-hexakisphosphate/diphosphoinositol-pentakisphosphate 1-kinase: PPIP5K2, PPIP5K1.
1D-myo-Inositol 1,3,4-trisphosphate => D-myo-Inositol 1,3-bisphosphate. 1D-myo-Inositol 1,3,4-trisphosphate + H2O <=> D-myo-Inositol 1,3-bisphosphate + Orthophosphate (R10950, EC 3.1.3.66). Catalysed by inositol polyphosphate-4-phosphatase: INPP4A (101541344), INPP4B (101549808).
D-myo-Inositol 1,3-bisphosphate => Inositol 1-phosphate. D-myo-Inositol 1,3-bisphosphate + H2O <=> Inositol 1-phosphate + Orthophosphate (R03330, EC 3.1.3.64). Catalysed by myotubularin: MTM1 (101545845).
1D-myo-Inositol 1,3,4,5-tetrakisphosphate => 1D-myo-Inositol 1,3,4,5,6-pentakisphosphate. ATP + 1D-myo-Inositol 1,3,4,5-tetrakisphosphate <=> ADP + 1D-myo-Inositol 1,3,4,5,6-pentakisphosphate (R10953, EC 2.7.1.151). Catalysed by inositol-polyphosphate multikinase: IPMK.
D-myo-Inositol 1,4,5-trisphosphate => 1D-myo-Inositol 1,4,5,6-tetrakisphosphate. ATP + D-myo-Inositol 1,4,5-trisphosphate <=> ADP + 1D-myo-Inositol 1,4,5,6-tetrakisphosphate (R05800, EC 2.7.1.151). Catalysed by inositol-polyphosphate multikinase: IPMK.
1D-myo-Inositol 1,4,5,6-tetrakisphosphate => 1D-myo-Inositol 1,3,4,5,6-pentakisphosphate. ATP + 1D-myo-Inositol 1,4,5,6-tetrakisphosphate <=> ADP + 1D-myo-Inositol 1,3,4,5,6-pentakisphosphate (R05801, EC 2.7.1.151). Catalysed by inositol-polyphosphate multikinase: IPMK.
1-Phosphatidyl-D-myo-inositol 4,5-bisphosphate => 1-Phosphatidyl-1D-myo-inositol 4-phosphate. 1-Phosphatidyl-D-myo-inositol 4,5-bisphosphate + H2O <=> 1-Phosphatidyl-1D-myo-inositol 4-phosphate + Orthophosphate (R04404, EC 3.1.3.36). Catalysed by inositol polyphosphate 5-phosphatase INPP5B/F: OCRL (101552353), INPP5B (101552919); synaptojanin: SYNJ1 (101538148), SYNJ2 (101539206).
1-Phosphatidyl-1D-myo-inositol 4-phosphate => 1-Phosphatidyl-1D-myo-inositol 3,4-bisphosphate. ATP + 1-Phosphatidyl-1D-myo-inositol 4-phosphate <=> ADP + 1-Phosphatidyl-1D-myo-inositol 3,4-bisphosphate (R05795, EC 2.7.1.154). Catalysed by phosphatidylinositol-4-phosphate 3-kinase: PIK3C2G (101538997), PIK3C2B (101551037), PIK3C2A (101552113); phosphoinositide-3-kinase regulatory subunit alpha/beta/delta: PIK3R2 (101540938), PIK3R1 (101541868), PIK3R3 (101547106).
1-Phosphatidyl-1D-myo-inositol 3,4-bisphosphate => 1-Phosphatidyl-1D-myo-inositol 3-phosphate. D-myo-Inositol 3,4-bisphosphate + H2O <=> 1D-myo-Inositol 3-phosphate + Orthophosphate (R04372, EC 3.1.3.66). Catalysed by inositol polyphosphate-4-phosphatase: INPP4A, INPP4B.
1-Phosphatidyl-1D-myo-inositol 3-phosphate => 1-Phosphatidyl-D-myo-inositol. 1-Phosphatidyl-1D-myo-inositol 3-phosphate + H2O <=> 1-Phosphatidyl-D-myo-inositol + Orthophosphate (R03363, EC 3.1.3.64, 3.1.3.67). Catalysed by myotubularin: MTM1; phosphatidylinositol-3,4,5-trisphosphate 3-phosphatase and dual-specificity protein phosphatase PTEN: PTEN (101558235).
1-Phosphatidyl-D-myo-inositol => 1-Phosphatidyl-1D-myo-inositol 3-phosphate. ATP + 1-Phosphatidyl-D-myo-inositol <=> ADP + 1-Phosphatidyl-1D-myo-inositol 3-phosphate (R03362, EC 2.7.1.137, 2.7.1.154). Catalysed by phosphatidylinositol 3-kinase: PIK3C3 (101554294); phosphatidylinositol-4-phosphate 3-kinase: PIK3C2G, PIK3C2B, PIK3C2A; phosphoinositide-3-kinase regulatory subunit alpha/beta/delta: PIK3R2, PIK3R1, PIK3R3.
1-Phosphatidyl-1D-myo-inositol 3-phosphate => 1-Phosphatidyl-1D-myo-inositol 3,5-bisphosphate. ATP + 1-Phosphatidyl-1D-myo-inositol 3-phosphate <=> ADP + 1-Phosphatidyl-1D-myo-inositol 3,5-bisphosphate (R05802, EC 2.7.1.150). Catalysed by 1-phosphatidylinositol-3-phosphate 5-kinase: PIKFYVE (101547638).
1-Phosphatidyl-1D-myo-inositol 3,5-bisphosphate => 1-Phosphatidyl-1D-myo-inositol 5-phosphate. 1-Phosphatidyl-1D-myo-inositol 3,5-bisphosphate + H2O <=> 1-Phosphatidyl-1D-myo-inositol 5-phosphate + Orthophosphate (R10928, EC 3.1.3.95). Catalysed by myotubularin: MTM1; myotubularin-related protein 1/2: MTMR1 (101545400), MTMR2 (101547936); myotubularin-related protein 3/4: MTMR4 (101553424), MTMR3 (101554154); myotubularin-related protein 6/7/8: MTMR7 (101554041), MTMR6 (101555456); myotubularin-related protein 14: MTMR14 (101540499).
1-Phosphatidyl-1D-myo-inositol 5-phosphate => 1-Phosphatidyl-D-myo-inositol 4,5-bisphosphate. ATP + 1-Phosphatidyl-1D-myo-inositol 5-phosphate <=> ADP + 1-Phosphatidyl-D-myo-inositol 4,5-bisphosphate (R05803, EC 2.7.1.149). Catalysed by 1-phosphatidylinositol-5-phosphate 4-kinase: PIP4K2A (101543557), PIP4K2C (101557210), 101558308, PIP4K2B (101559311).
1-Phosphatidyl-D-myo-inositol 4,5-bisphosphate => Phosphatidylinositol-3,4,5-trisphosphate. ATP + 1-Phosphatidyl-D-myo-inositol 4,5-bisphosphate <=> ADP + Phosphatidylinositol-3,4,5-trisphosphate (R04545, EC 2.7.1.153). Catalysed by phosphatidylinositol-4,5-bisphosphate 3-kinase catalytic subunit alpha/beta/delta: PIK3CB (101542917), PIK3CD (101548304), PIK3CA (101556597); phosphoinositide-3-kinase regulatory subunit alpha/beta/delta: PIK3R2, PIK3R1, PIK3R3.
Phosphatidylinositol-3,4,5-trisphosphate => 1-Phosphatidyl-D-myo-inositol 4,5-bisphosphate. Phosphatidylinositol-3,4,5-trisphosphate + H2O <=> 1-Phosphatidyl-D-myo-inositol 4,5-bisphosphate + Orthophosphate (R04513, EC 3.1.3.67). Catalysed by phosphatidylinositol-3,4,5-trisphosphate 3-phosphatase and dual-specificity protein phosphatase PTEN: PTEN.
1-Phosphatidyl-D-myo-inositol 4,5-bisphosphate => 1-Phosphatidyl-1D-myo-inositol 5-phosphate. 1-Phosphatidyl-D-myo-inositol 4,5-bisphosphate + H2O <=> 1-Phosphatidyl-1D-myo-inositol 5-phosphate + Orthophosphate (R08981, EC 3.1.3.78). Catalysed by phosphatidylinositol-4,5-bisphosphate 4-phosphatase: PIP4P1 (101537201), PIP4P2 (101555869).
Phosphatidylinositol-3,4,5-trisphosphate => 1-Phosphatidyl-1D-myo-inositol 3,4-bisphosphate. Phosphatidylinositol-3,4,5-trisphosphate + H2O <=> 1-Phosphatidyl-1D-myo-inositol 3,4-bisphosphate + Orthophosphate (R09827, EC 3.1.3.36, 3.1.3.86). Catalysed by inositol polyphosphate 5-phosphatase INPP5B/F: OCRL, INPP5B; phosphatidylinositol-3,4,5-trisphosphate 5-phosphatase 1: INPP5D (101552102); phosphatidylinositol-3,4,5-trisphosphate 5-phosphatase 2: INPPL1 (101542439); synaptojanin: SYNJ1, SYNJ2.
1-Phosphatidyl-1D-myo-inositol 3,4-bisphosphate => 1-Phosphatidyl-1D-myo-inositol 4-phosphate. 1-Phosphatidyl-1D-myo-inositol 3,4-bisphosphate + H2O <=> 1-Phosphatidyl-1D-myo-inositol 4-phosphate + Orthophosphate (R06875, EC 3.1.3.64). Catalysed by myotubularin: MTM1.
1-Phosphatidyl-1D-myo-inositol 4-phosphate => 1,2-Diacyl-sn-glycerol + 1D-myo-Inositol 1,4-bisphosphate. 1-Phosphatidyl-1D-myo-inositol 4-phosphate + H2O <=> 1D-myo-Inositol 1,4-bisphosphate + 1,2-Diacyl-sn-glycerol (R10952, EC 3.1.4.11). Catalysed by phosphatidylinositol phospholipase C, gamma-1: PLCG1; phosphatidylinositol phospholipase C, delta: PLCD1, PLCD4, PLCD3; phosphatidylinositol phospholipase C, beta: PLCB4, PLCB1, PLCB2, PLCB3; phosphatidylinositol phospholipase C, gamma-2: PLCG2; phosphatidylinositol phospholipase C, epsilon: PLCE1; phosphatidylinositol phospholipase C, zeta: PLCZ1.
1-Phosphatidyl-1D-myo-inositol 4-phosphate => 1-Phosphatidyl-D-myo-inositol. 1-Phosphatidyl-1D-myo-inositol 4-phosphate + H2O <=> 1-Phosphatidyl-D-myo-inositol + Orthophosphate (R11680, EC 3.1.3.-). Catalysed by phosphatidylinositol 4-phosphatase: SACM1L (101555406); phosphatidylinositol 4-phosphatase: INPP5F (101553437).
1-Phosphatidyl-D-myo-inositol => 1-Phosphatidyl-1D-myo-inositol 5-phosphate. ATP + 1-Phosphatidyl-D-myo-inositol <=> ADP + 1-Phosphatidyl-1D-myo-inositol 5-phosphate (R10951, EC 2.7.1.150). Catalysed by 1-phosphatidylinositol-3-phosphate 5-kinase: PIKFYVE.

## Other genes on the map
PRKCG (101539279): protein kinase C gamma type isoform X1 [K19663; EC 2.7.11.13]
CALM2 (101541555): calmodulin [K02183]
101543973: calmodulin-like [K02183]
CALML5 (101545302): calmodulin-like protein 5 [K02183]
BPNT2 (101545552): inositol monophosphatase 3 [K15759; EC 3.1.3.7]
CALML4 (101546941): calmodulin-like protein 4 [K02183]
PRKCB (101547658): protein kinase C beta type isoform X2 [K19662; EC 2.7.11.13]
PRKCA (101551961): protein kinase C alpha type [K02677; EC 2.7.11.13]
CALML3 (101552535): calmodulin-like protein 3 [K02183]
CALM1 (101554401): calmodulin isoform X1 [K02183]
ITPR3 (101555935): inositol 1,4,5-trisphosphate receptor type 3 [K04960]
ITPR1 (101556467): inositol 1,4,5-trisphosphate receptor type 1 isoform X1 [K04958]
ITPR2 (101556630): inositol 1,4,5-trisphosphate receptor type 2 [K04959]
CALM3 (101559307): calmodulin [K02183]

## Compounds on the reference map, across all species
Calcium cation; myo-Inositol; CDP-diacylglycerol; Phosphatidate; 1,2-Diacyl-sn-glycerol; Inositol 1-phosphate; 1-Phosphatidyl-D-myo-inositol; Phytic acid; 1D-myo-Inositol 1,4-bisphosphate; 1D-myo-Inositol 1,3,4-trisphosphate; D-myo-Inositol 1,4,5-trisphosphate; 1D-myo-Inositol 1,3,4,5-tetrakisphosphate; 1-Phosphatidyl-1D-myo-inositol 4-phosphate; 1D-myo-Inositol 1,3,4,5,6-pentakisphosphate; myo-Inositol 4-phosphate; 1D-myo-Inositol 3-phosphate; D-myo-Inositol 1,3-bisphosphate; D-myo-Inositol 3,4-bisphosphate; 1D-myo-Inositol 1,3,4,6-tetrakisphosphate; 1-Phosphatidyl-1D-myo-inositol 3-phosphate; 1-Phosphatidyl-D-myo-inositol 4,5-bisphosphate; Phosphatidylinositol-3,4,5-trisphosphate; 1-Diphosinositol pentakisphosphate; 5-PP-InsP5; 1-Phosphatidyl-1D-myo-inositol 3,4-bisphosphate; 1D-myo-Inositol 1,4,5,6-tetrakisphosphate; 1-Phosphatidyl-1D-myo-inositol 3,5-bisphosphate; 1-Phosphatidyl-1D-myo-inositol 5-phosphate; 1D-myo-Inositol 1,5-bis(diphosphate) 2,3,4,6-tetrakisphosphate

## Related pathways
Calcium signaling pathway; Endocytosis; PI3K-Akt signaling pathway; Focal adhesion
